Cobalamine/B12 biosynthesis in Ornithinimicrobium avium AMA3305

Genome GCF_003351765.1 (Actinomycetota); 9 of 24 orthologous groups present.

- CysG, Uroporphyrinogen-III C-methyltransferase (COG0007; EC 2.1.1.107): DV701_RS14775 (WP_202863550.1, 553 aa)
- BtuR, ATP:corrinoid adenosyltransferase (COG2109; EC 2.5.1.17): DV701_RS11610 (WP_114928446.1, 197 aa)
- PduO, Cob(II)alamin adenosyltransferase (COG2096; EC 2.5.1.17): DV701_RS03490 (WP_162802767.1, 186 aa), DV701_RS08240 (WP_114927885.1, 233 aa)
- CobQ, Cobyric acid synthase (COG1492; EC 6.3.5.10): DV701_RS11615 (WP_202863518.1, 519 aa)
- CbiB, Cobalamin biosynthesis protein CobD/CbiB (COG1270; EC 6.3.1.10): DV701_RS11625 (WP_228254993.1, 335 aa)
- CobU, Adenosyl cobinamide kinase/adenosyl cobinamide phosphate guanylyltransferase (COG2087; EC 2.7.7.62;EC 2.7.1.156): DV701_RS05280 (WP_114927371.1, 185 aa), DV701_RS11630 (WP_114928450.1, 174 aa)
- CobS, Cobalamin synthase CobS (adenosylcobinamide-GDP ribazoletransferase) (COG0368; EC 2.7.8.26): DV701_RS11640 (WP_114928454.1, 263 aa)
- CobT, NaMN:DMB phosphoribosyltransferase (COG2038; EC 2.4.2.21): DV701_RS11635 (WP_114928452.1, 363 aa)
- CbiZ, Adenosylcobinamide hydrolase (COG1865; EC 3.5.1.90): DV701_RS11620 (WP_202863519.1, 279 aa)
Not found in this genome: CobF (COG2243), CobJ (COG1010), CobM (COG2875), CobK (COG2099), CobL (COG2241), CobL (COG2242), CobH (COG2082), CobB (COG1797), CobN (COG1429), CobT2 (COG4547), CobY (COG2266), CbiK (COG4822), SirB (COG2138), CbiG (COG2073), CbiD (COG1903)
